Streptomycin biosynthesis - Aliivibrio fischeri MJ11
KEGG pathway vfm00521
Organism: Aliivibrio fischeri MJ11 (Prokaryotes > Bacteria > other Gammaproteobacteria > Aliivibrio)
Genes are placed on KEGG's reference pathway by orthology. The organism may not use every step.
Class: Metabolism > Biosynthesis of other secondary metabolites

Streptomycin is an aminocyclitol-aminoglycoside antibiotic produced by Streptomyces griseus. Streptomycin consists of aminocyclitol (streptidine), 6-deoxyhexose (streptose), and N-methyl-L-glucosamine moieties, which are formed by independent biosynthetic pathways. All of the moieties are derived from D-glucose. The streptidine moiety is synthesized via myo-inositol, which is then oxidized at C-1 and transaminated to give scyllo-inosamine. After phosphorylation, the compound is transamidinated by arginine. The same procedure is repeated at the C-3 position. The streptose moiety is made from D-glucose via a dTDP-glucose pathway. The exact biosynthetic route for the N-methyl-L-glucosamine moiety is unknown, though the biosynthetic gene cluster have been proposed.

## dTDP-L-Rha biosynthesis, Glc-1P => dTDP-L-Rha (module M00793, complete in this genome)
1. D-Glucose 1-phosphate => dTDP-glucose. dTTP + D-Glucose 1-phosphate <=> Diphosphate + dTDP-glucose (R02328, EC 2.7.7.24). Catalysed by glucose-1-phosphate thymidylyltransferase: rfbA (VFMJ11_0158).
2. dTDP-glucose => dTDP-4-oxo-6-deoxy-D-glucose. dTDP-glucose <=> dTDP-4-oxo-6-deoxy-D-glucose + H2O (R06513, EC 4.2.1.46). Catalysed by dTDP-glucose 4,6-dehydratase: rfbB (VFMJ11_0157).
3. dTDP-4-oxo-6-deoxy-D-glucose <=> dTDP-4-dehydro-beta-L-rhamnose (R06514, EC 5.1.3.13). Catalysed by dTDP-4-dehydrorhamnose 3,5-epimerase: rfbC (VFMJ11_0160).
4. dTDP-4-dehydro-beta-L-rhamnose => dTDP-L-rhamnose. dTDP-L-rhamnose + NADP+ <=> dTDP-4-dehydro-beta-L-rhamnose + NADPH + H+ (R02777, EC 1.1.1.133). Catalysed by dTDP-4-dehydrorhamnose reductase: rfbD (VFMJ11_0159).

## Further reactions
D-Glucose 1-phosphate <=> D-Glucose 6-phosphate (R08639, EC 5.4.2.2). Catalysed by phosphoglucomutase: pgm (VFMJ11_0854).
1D-myo-Inositol 3-phosphate => myo-Inositol. 1D-myo-Inositol 3-phosphate + H2O <=> myo-Inositol + Orthophosphate (R01187, EC 3.1.3.25). Catalysed by myo-inositol-1(or 4)-monophosphatase: VFMJ11_0628.

## Compounds on the reference map, across all species
D-Glucose; D-Glucose 6-phosphate; D-Glucose 1-phosphate; myo-Inositol; Streptomycin; dTDP-4-dehydro-beta-L-rhamnose; 2,4,6/3,5-Pentahydroxycyclohexanone; dTDP-glucose; Streptidine 6-phosphate; Streptomycin 6-phosphate; 1-Amino-1-deoxy-scyllo-inositol; Dihydrostreptomycin 6-phosphate; 1-Amino-1-deoxy-scyllo-inositol 4-phosphate; 1-Guanidino-1-deoxy-scyllo-inositol 4-phosphate; 1D-1-Guanidino-3-amino-1,3-dideoxy-scyllo-inositol; dTDP-L-rhamnose; dTDP-L-dihydrostreptose; 1D-myo-Inositol 3-phosphate; 1-Guanidino-1-deoxy-scyllo-inositol; 1D-1-Guanidino-1-deoxy-3-dehydro-scyllo-inositol; O-(1->4)-alpha-L-Dihydrostreptosyl-streptidine 6-phosphate; NDP-N-methyl-L-glucosamine; N1-Amidinostreptamine 6-phosphate; dTDP-4-oxo-6-deoxy-D-glucose

## Modules complete in this genome
dTDP-L-Rha biosynthesis, Glc-1P => dTDP-L-Rha (M00793)

## Drugs
Streptomycin (INN)

## Related pathways
Polyketide sugar unit biosynthesis
